EMBL GEMs Thermaerobacter subterraneus DSM 13965: Glycerophospholipid metabolism
Organism: Thermaerobacter subterraneus DSM 13965
87 reactions and 10 genes.
The model file names no subsystems; reactions are grouped by the subsystem or pathway that their identifiers have in BiGG, VMH, KEGG or MetaCyc, so a group may be only a fragment of its pathway.

1. 2-acyl-glycerophospho-ethanolamine acyltransferase (n-C16:1) (2AGPEAT161)
   2-Acyl-sn-glycero-3-phosphoethanolamine (n-C16:1) + ATP + Hexadecenoate (n-C16:1) -> AMP + Phosphatidylethanolamine (dihexadec-9enoyl, n-C16:1) + Diphosphate  (cytosol)

2. Acyl-(acyl carrier protein):phosphate acyltransferase (C12:0) (ACPPAT120)
   Dodecanoyl-ACP (n-C12:0ACP) + H+ + Phosphate -> Acyl carrier protein + Dodecanoly-phosphate (n-C12:0)  (cytosol)
   Genes: WP_006905005.1

3. Acyl-phosphate:glycerol-3-phosphate acyltransferase (C12:0) (APG3PAT120)
   Dodecanoly-phosphate (n-C12:0) + Glycerol 3-phosphate -> 1-dodecanoyl-sn-glycerol 3-phosphate + H+ + Phosphate  (cytosol)
   Genes: WP_006904842.1

4. 1-tetradecanoyl-sn-glycerol 3-phosphate O-acyltransferase (n-C12:0) (AGPAT120), EC 2.3.1.51
   1-dodecanoyl-sn-glycerol 3-phosphate + Dodecanoyl-ACP (n-C12:0ACP) -> Acyl carrier protein + 1,2-didodecanoyl-sn-glycerol 3-phosphate  (cytosol)

5. CDP-diacylglycerol synthetase (n-C12:0) (DASYN120), EC 2.7.7.41
   CTP + H+ + 1,2-didodecanoyl-sn-glycerol 3-phosphate -> CDP-1,2-didodecanoylglycerol + Diphosphate  (cytosol)
   Genes: WP_006904930.1 or WP_006904943.1

6. Phosphatidylserine syntase (n-C12:0) (PSSA120), EC 2.7.8.8
   CDP-1,2-didodecanoylglycerol + L-Serine -> CMP + H+ + Phosphatidylserine (didodecanoyl, n-C12:0)  (cytosol)

7. Phosphatidylserine decarboxylase (n-C12:0) (PSD120), EC 4.1.1.65
   H+ + Phosphatidylserine (didodecanoyl, n-C12:0) -> CO2 + Phosphatidylethanolamine (didodecanoyl, n-C12:0)  (cytosol)

8. Phosphatidate phosphatase (n-C12:0) (PAPA120)
   H2O + 1,2-didodecanoyl-sn-glycerol 3-phosphate -> 1,2-Diacyl-sn-glycerol (didodecanoyl, n-C12:0) + Phosphate  (cytosol)

9. Diacylglycerol kinase (n-C12:0) (DAGK120)
   1,2-Diacyl-sn-glycerol (didodecanoyl, n-C12:0) + ATP -> ADP + H+ + 1,2-didodecanoyl-sn-glycerol 3-phosphate  (cytosol)
   Genes: WP_006902761.1 or WP_006902969.1

10. Acyl-(acyl carrier protein):phosphate acyltransferase (C14:0) (ACPPAT140)
   H+ + Myristoyl-ACP (n-C14:0ACP) + Phosphate -> Acyl carrier protein + Tetradecanoyl-phosphate (n-C14:0)  (cytosol)
   Genes: WP_006905005.1

11. Acyl-phosphate:glycerol-3-phosphate acyltransferase (C14:0) (APG3PAT140)
   Glycerol 3-phosphate + Tetradecanoyl-phosphate (n-C14:0) -> 1-tetradecanoyl-sn-glycerol 3-phosphate + H+ + Phosphate  (cytosol)
   Genes: WP_006904842.1

12. 1-tetradecanoyl-sn-glycerol 3-phosphate O-acyltransferase (n-C14:0) (AGPAT140), EC 2.3.1.51
   1-tetradecanoyl-sn-glycerol 3-phosphate + Myristoyl-ACP (n-C14:0ACP) -> Acyl carrier protein + 1,2-ditetradecanoyl-sn-glycerol 3-phosphate  (cytosol)

13. CDP-diacylglycerol synthetase (n-C14:0) (DASYN140), EC 2.7.7.41
   CTP + H+ + 1,2-ditetradecanoyl-sn-glycerol 3-phosphate -> CDP-1,2-ditetradecanoylglycerol + Diphosphate  (cytosol)
   Genes: WP_006904930.1 or WP_006904943.1

14. Phosphatidylserine syntase (n-C14:0) (PSSA140)
   CDP-1,2-ditetradecanoylglycerol + L-Serine -> CMP + H+ + Phosphatidylserine (ditetradecanoyl, n-C14:0)  (cytosol)

15. Phosphatidylserine decarboxylase (n-C14:0) (PSD140)
   H+ + Phosphatidylserine (ditetradecanoyl, n-C14:0) -> CO2 + Phosphatidylethanolamine (ditetradecanoyl, n-C14:0)  (cytosol)

16. Phosphatidate phosphatase (n-C14:0) (PAPA140)
   H2O + 1,2-ditetradecanoyl-sn-glycerol 3-phosphate -> 1,2-Diacyl-sn-glycerol (ditetradecanoyl, n-C14:0) + Phosphate  (cytosol)

17. Diacylglycerol kinase (n-C14:0) (DAGK140)
   1,2-Diacyl-sn-glycerol (ditetradecanoyl, n-C14:0) + ATP -> ADP + H+ + 1,2-ditetradecanoyl-sn-glycerol 3-phosphate  (cytosol)
   Genes: WP_006902761.1 or WP_006902969.1

18. Acyl-(acyl carrier protein):phosphate acyltransferase (C14:1) (ACPPAT141)
   H+ + Phosphate + Cis-tetradec-7-enoyl-[acyl-carrier protein] (n-C14:1) -> Acyl carrier protein + Tetradecanoyl-phosphate (n-C14:1)  (cytosol)
   Genes: WP_006905005.1

19. Acyl-phosphate:glycerol-3-phosphate acyltransferase (C14:1) (APG3PAT141)
   Glycerol 3-phosphate + Tetradecanoyl-phosphate (n-C14:1) -> 1-tetradec-7-enoyl-sn-glycerol 3-phosphate + H+ + Phosphate  (cytosol)
   Genes: WP_006904842.1

20. 1-tetradec-7-enoyl-sn-glycerol 3-phosphate O-acyltransferase (n-C14:1) (AGPAT141), EC 2.3.1.51
   1-tetradec-7-enoyl-sn-glycerol 3-phosphate + Cis-tetradec-7-enoyl-[acyl-carrier protein] (n-C14:1) -> Acyl carrier protein + 1,2-ditetradec-7-enoyl-sn-glycerol 3-phosphate  (cytosol)

21. CDP-diacylglycerol synthetase (n-C14:1) (DASYN141), EC 2.7.7.41
   CTP + H+ + 1,2-ditetradec-7-enoyl-sn-glycerol 3-phosphate -> CDP-1,2-ditetradec-7-enoylglycerol + Diphosphate  (cytosol)
   Genes: WP_006904943.1

22. Phosphatidylserine syntase (n-C14:1) (PSSA141)
   CDP-1,2-ditetradec-7-enoylglycerol + L-Serine -> CMP + H+ + Phosphatidylserine (ditetradec-7-enoyl, n-C14:1)  (cytosol)

23. Phosphatidylserine decarboxylase (n-C14:1) (PSD141)
   H+ + Phosphatidylserine (ditetradec-7-enoyl, n-C14:1) -> CO2 + Phosphatidylethanolamine (ditetradec-7-enoyl, n-C14:1)  (cytosol)

24. Phosphatidate phosphatase (n-C14:1) (PAPA141)
   H2O + 1,2-ditetradec-7-enoyl-sn-glycerol 3-phosphate -> 1,2-Diacyl-sn-glycerol (ditetradec-7-enoyl, n-C14:1) + Phosphate  (cytosol)

25. Diacylglycerol kinase (n-C14:1) (DAGK141)
   1,2-Diacyl-sn-glycerol (ditetradec-7-enoyl, n-C14:1) + ATP -> ADP + H+ + 1,2-ditetradec-7-enoyl-sn-glycerol 3-phosphate  (cytosol)
   Genes: WP_006902761.1 or WP_006902969.1

26. Acyl-(acyl carrier protein):phosphate acyltransferase (C16:0) (ACPPAT160)
   H+ + Palmitoyl-ACP (n-C16:0ACP) + Phosphate -> Acyl carrier protein + Hexadecanoyl-phosphate (n-C16:0)  (cytosol)
   Genes: WP_006905005.1

27. Acyl-phosphate:glycerol-3-phosphate acyltransferase (C16:0) (APG3PAT160)
   Glycerol 3-phosphate + Hexadecanoyl-phosphate (n-C16:0) -> 1-hexadecanoyl-sn-glycerol 3-phosphate + H+ + Phosphate  (cytosol)
   Genes: WP_006904842.1

28. 1-hexadecanoyl-sn-glycerol 3-phosphate O-acyltransferase (n-C16:0) (AGPAT160), EC 2.3.1.51
   1-hexadecanoyl-sn-glycerol 3-phosphate + Palmitoyl-ACP (n-C16:0ACP) -> Acyl carrier protein + 1,2-dihexadecanoyl-sn-glycerol 3-phosphate  (cytosol)
   Genes: WP_006904837.1

29. CDP-diacylglycerol synthetase (n-C16:0) (DASYN160), EC 2.7.7.41
   CTP + H+ + 1,2-dihexadecanoyl-sn-glycerol 3-phosphate -> CDP-1,2-dihexadecanoylglycerol + Diphosphate  (cytosol)
   Genes: WP_006904930.1 or WP_006904943.1

30. Phosphatidylserine syntase (n-C16:0) (PSSA160), EC 2.7.8.8
   CDP-1,2-dihexadecanoylglycerol + L-Serine -> CMP + H+ + Phosphatidylserine (dihexadecanoyl, n-C16:0)  (cytosol)

31. Phosphatidylserine decarboxylase (n-C16:0) (PSD160), EC 4.1.1.65
   H+ + Phosphatidylserine (dihexadecanoyl, n-C16:0) -> CO2 + Phosphatidylethanolamine (dihexadecanoyl, n-C16:0)  (cytosol)

32. Phosphatidate phosphatase (n-C16:0) (PAPA160), EC 3.1.3.4
   H2O + 1,2-dihexadecanoyl-sn-glycerol 3-phosphate -> 1,2-Diacyl-sn-glycerol (dihexadecanoyl, n-C16:0) + Phosphate  (cytosol)

33. Diacylglycerol kinase (n-C16:0) (DAGK160), EC 2.7.1.107
   1,2-Diacyl-sn-glycerol (dihexadecanoyl, n-C16:0) + ATP -> ADP + H+ + 1,2-dihexadecanoyl-sn-glycerol 3-phosphate  (cytosol)
   Genes: WP_006902761.1 or WP_006902969.1

34. Acyl-(acyl carrier protein):phosphate acyltransferase (C16:1) (ACPPAT161)
   H+ + Cis-hexadec-9-enoyl-[acyl-carrier protein] (n-C16:1) + Phosphate -> Acyl carrier protein + Hexadecanoyl-phosphate (n-C16:1)  (cytosol)
   Genes: WP_006905005.1

35. Acyl-phosphate:glycerol-3-phosphate acyltransferase (C16:1) (APG3PAT161)
   Glycerol 3-phosphate + Hexadecanoyl-phosphate (n-C16:1) -> 1-hexadec-9-enoyl-sn-glycerol 3-phosphate + H+ + Phosphate  (cytosol)
   Genes: WP_006904842.1

36. 1-hexadec-7-enoyl-sn-glycerol 3-phosphate O-acyltransferase (n-C16:1) (AGPAT161), EC 2.3.1.51
   1-hexadec-9-enoyl-sn-glycerol 3-phosphate + Cis-hexadec-9-enoyl-[acyl-carrier protein] (n-C16:1) -> Acyl carrier protein + 1,2-dihexadec-9-enoyl-sn-glycerol 3-phosphate  (cytosol)
   Genes: WP_006904837.1

37. Acyl-(acyl carrier protein):phosphate acyltransferase (C18:0) (ACPPAT180)
   H+ + Octadecanoyl-ACP (n-C18:0ACP) + Phosphate -> Acyl carrier protein + Octadecanoyl-phosphate (n-C18:0)  (cytosol)
   Genes: WP_006905005.1

38. Acyl-phosphate:glycerol-3-phosphate acyltransferase (C18:0) (APG3PAT180)
   Glycerol 3-phosphate + Octadecanoyl-phosphate (n-C18:0) -> 1-octadecanoyl-sn-glycerol 3-phosphate + H+ + Phosphate  (cytosol)
   Genes: WP_006904842.1

39. 1-octadecanoyl-sn-glycerol 3-phosphate O-acyltransferase (n-C18:0) (AGPAT180), EC 2.3.1.51
   1-octadecanoyl-sn-glycerol 3-phosphate + Octadecanoyl-ACP (n-C18:0ACP) -> Acyl carrier protein + 1,2-dioctadecanoyl-sn-glycerol 3-phosphate  (cytosol)
   Genes: WP_006904837.1

40. CDP-diacylglycerol synthetase (n-C18:0) (DASYN180), EC 2.7.7.41
   CTP + H+ + 1,2-dioctadecanoyl-sn-glycerol 3-phosphate -> CDP-1,2-dioctadecanoylglycerol + Diphosphate  (cytosol)
   Genes: WP_006904930.1 or WP_006904943.1

41. Phosphatidylglycerol synthase (n-C18:0) (PGSA180), EC 2.7.8.5
   CDP-1,2-dioctadecanoylglycerol + Glycerol 3-phosphate -> CMP + H+ + Phosphatidylglycerophosphate (dioctadecanoyl, n-C18:0)  (cytosol)

42. Acyl-(acyl carrier protein):phosphate acyltransferase (C18:1) (ACPPAT181)
   H+ + Cis-octadec-11-enoyl-[acyl-carrier protein] (n-C18:1) + Phosphate -> Acyl carrier protein + Octadecanoyl-phosphate (n-C18:1)  (cytosol)
   Genes: WP_006905005.1

43. Acyl-phosphate:glycerol-3-phosphate acyltransferase (C18:1) (APG3PAT181)
   Glycerol 3-phosphate + Octadecanoyl-phosphate (n-C18:1) -> 1-octadec-11-enoyl-sn-glycerol 3-phosphate + H+ + Phosphate  (cytosol)
   Genes: WP_006904842.1

44. 1-octadec-7-enoyl-sn-glycerol 3-phosphate O-acyltransferase (n-C18:1) (AGPAT181), EC 2.3.1.51
   1-octadec-11-enoyl-sn-glycerol 3-phosphate + Cis-octadec-11-enoyl-[acyl-carrier protein] (n-C18:1) -> Acyl carrier protein + 1,2-dioctadec-11-enoyl-sn-glycerol 3-phosphate  (cytosol)
   Genes: WP_006904837.1

45. Phosphatidate phosphatase (n-C18:1) (PAPA181)
   H2O + 1,2-dioctadec-11-enoyl-sn-glycerol 3-phosphate -> 1,2-Diacyl-sn-glycerol (dioctadec-11-enoyl, n-C18:1) + Phosphate  (cytosol)

46. Diacylglycerol kinase (n-C18:1) (DAGK181)
   1,2-Diacyl-sn-glycerol (dioctadec-11-enoyl, n-C18:1) + ATP -> ADP + H+ + 1,2-dioctadec-11-enoyl-sn-glycerol 3-phosphate  (cytosol)
   Genes: WP_006902761.1 or WP_006902969.1

47. Diacylglycerol kinase (n-C18:0) (DAGK180)
   1,2-Diacyl-sn-glycerol (dioctadecanoyl, n-C18:0) + ATP -> ADP + H+ + 1,2-dioctadecanoyl-sn-glycerol 3-phosphate  (cytosol)
   Genes: WP_006902761.1 or WP_006902969.1

48. Lysophospholipase L2 (2-acylglycerophosphoethanolamine, n-C14:0) (LPLIPAL2E140)
   2-Acyl-sn-glycero-3-phosphoethanolamine (n-C14:0) + H2O -> Sn-Glycero-3-phosphoethanolamine + H+ + Tetradecanoate (n-C14:0)  (cytosol)

49. Glycerophosphodiester phosphodiesterase (Glycerophosphoethanolamine) (GPDDA2), EC 3.1.4.46
   Sn-Glycero-3-phosphoethanolamine + H2O -> Ethanolamine + Glycerol 3-phosphate + H+  (cytosol)
   Genes: WP_006903741.1 or WP_051009233.1

50. Glycerol-3-phosphate acyltransferase (C12:0) (G3PAT120), EC 2.3.1.15
   Dodecanoyl-ACP (n-C12:0ACP) + Glycerol 3-phosphate -> 1-dodecanoyl-sn-glycerol 3-phosphate + Acyl carrier protein  (cytosol)
   Genes: WP_006905005.1

51. Glycerol-3-phosphate acyltransferase (C14:0) (G3PAT140), EC 2.3.1.15
   Glycerol 3-phosphate + Myristoyl-ACP (n-C14:0ACP) -> 1-tetradecanoyl-sn-glycerol 3-phosphate + Acyl carrier protein  (cytosol)
   Genes: WP_006905005.1

52. Glycerol-3-phosphate acyltransferase (C16:0) (G3PAT160), EC 2.3.1.15
   Glycerol 3-phosphate + Palmitoyl-ACP (n-C16:0ACP) -> 1-hexadecanoyl-sn-glycerol 3-phosphate + Acyl carrier protein  (cytosol)
   Genes: WP_006905005.1

53. Glycerol-3-phosphate acyltransferase (C16:1) (G3PAT161), EC 2.3.1.15
   Glycerol 3-phosphate + Cis-hexadec-9-enoyl-[acyl-carrier protein] (n-C16:1) -> 1-hexadec-9-enoyl-sn-glycerol 3-phosphate + Acyl carrier protein  (cytosol)
   Genes: WP_006905005.1

54. Glycerol-3-phosphate acyltransferase (C18:0) (G3PAT180), EC 2.3.1.15
   Glycerol 3-phosphate + Octadecanoyl-ACP (n-C18:0ACP) -> 1-octadecanoyl-sn-glycerol 3-phosphate + Acyl carrier protein  (cytosol)
   Genes: WP_006905005.1

55. Glycerol-3-phosphate acyltransferase (C18:1) (G3PAT181), EC 2.3.1.15
   Glycerol 3-phosphate + Cis-octadec-11-enoyl-[acyl-carrier protein] (n-C18:1) -> 1-octadec-11-enoyl-sn-glycerol 3-phosphate + Acyl carrier protein  (cytosol)
   Genes: WP_006905005.1

56. Glycerol 3 phosphate dehydrogenase  menaquinone 7 (G3PD4)
   Glycerol 3-phosphate + Menaquinone 7 -> Dihydroxyacetone phosphate + Menaquinol 7  (cytosol)
   Genes: WP_006903500.1

57. Lysophospholipase L2 (2-acylglycerophosphoethanolamine, n-C14:1) (LPLIPAL2E141)
   2-Acyl-sn-glycero-3-phosphoethanolamine (n-C14:1) + H2O -> Sn-Glycero-3-phosphoethanolamine + H+ + Tetradecenoate (n-C14:1)  (cytosol)

58. 2-acyl-glycerophospho-ethanolamine acyltransferase (n-C14:1) (2AGPEAT141)
   2-Acyl-sn-glycero-3-phosphoethanolamine (n-C14:1) + ATP + Tetradecenoate (n-C14:1) -> AMP + Phosphatidylethanolamine (ditetradec-7-enoyl, n-C14:1) + Diphosphate  (cytosol)

59. Lysophospholipase L2 (2-acylglycerophosphoglycerol, n-C18:0) (LPLIPAL2G180)
   2-Acyl-sn-glycero-3-phosphoglycerol (n-C18:0) + H2O -> Glycerophosphoglycerol + H+ + Octadecanoate (n-C18:0)  (cytosol)

60. Glycerophosphodiester phosphodiesterase (Glycerophosphoglycerol) (GPDDA4), EC 3.1.4.46
   Glycerophosphoglycerol + H2O -> Glycerol + Glycerol 3-phosphate + H+  (cytosol)
   Genes: WP_006903741.1 or WP_051009233.1

61. 2-acyl-glycerophospho-ethanolamine acyltransferase (n-C18:0) (2AGPEAT180), EC 2.3.1.40
   2-Acyl-sn-glycero-3-phosphoethanolamine (n-C18:0) + ATP + Octadecanoate (n-C18:0) -> AMP + Phosphatidylethanolamine (dioctadecanoyl, n-C18:0) + Diphosphate  (cytosol)

62. 2-acyl-glycerophospho-glycerol acyltransferase (n-C18:0) (2AGPGAT180)
   2-Acyl-sn-glycero-3-phosphoglycerol (n-C18:0) + ATP + Octadecanoate (n-C18:0) -> AMP + Phosphatidylglycerol (dioctadecanoyl, n-C18:0) + Diphosphate  (cytosol)

63. Phosphatidate phosphatase (periplasmic, n-C18:0) (PAPA180pp)
   H2O + 1,2-dioctadecanoyl-sn-glycerol 3-phosphate -> 1,2-Diacyl-sn-glycerol (dioctadecanoyl, n-C18:0) + Phosphate  (periplasm)

64. Phosphatidylglycerol phosphate phosphatase (periplasm, n-C18:0) (PGPP180pp), EC 3.1.3.27
   H2O + Phosphatidylglycerophosphate (dioctadecanoyl, n-C18:0) -> Phosphatidylglycerol (dioctadecanoyl, n-C18:0) + Phosphate  (periplasm)

65. Phospholipase A1 (phosphatidylglycerol, n-C18:0) (periplasm) (PLIPA1G180pp)
   H2O + Phosphatidylglycerol (dioctadecanoyl, n-C18:0) -> 2-Acyl-sn-glycero-3-phosphoglycerol (n-C18:0) + H+ + Octadecanoate (n-C18:0)  (periplasm)

66. Phospholipase A1 (phosphatidylethanolamine, n-C14:0) (periplasm) (PLIPA1E140pp)
   H2O + Phosphatidylethanolamine (ditetradecanoyl, n-C14:0) -> 2-Acyl-sn-glycero-3-phosphoethanolamine (n-C14:0) + H+ + Tetradecanoate (n-C14:0)  (periplasm)

67. Phospholipase A1 (phosphatidylethanolamine, n-C14:1) (periplasm) (PLIPA1E141pp)
   H2O + Phosphatidylethanolamine (ditetradec-7-enoyl, n-C14:1) -> 2-Acyl-sn-glycero-3-phosphoethanolamine (n-C14:1) + H+ + Tetradecenoate (n-C14:1)  (periplasm)

68. Phospholipase A1 (phosphatidylethanolamine, n-C16:1) (periplasm) (PLIPA1E161pp)
   H2O + Phosphatidylethanolamine (dihexadec-9enoyl, n-C16:1) -> 2-Acyl-sn-glycero-3-phosphoethanolamine (n-C16:1) + H+ + Hexadecenoate (n-C16:1)  (periplasm)

69. Phospholipase A1 (phosphatidylethanolamine, n-C18:0) (periplasm) (PLIPA1E180pp), EC 3.1.1.32
   H2O + Phosphatidylethanolamine (dioctadecanoyl, n-C18:0) -> 2-Acyl-sn-glycero-3-phosphoethanolamine (n-C18:0) + H+ + Octadecanoate (n-C18:0)  (periplasm)

70. Phospholipase A2 (phosphatidate, n-C12:0) (periplasm) (PLIPA2A120pp), EC 3.1.1.4
   H2O + 1,2-didodecanoyl-sn-glycerol 3-phosphate -> 1-dodecanoyl-sn-glycerol 3-phosphate + Dodecanoate (n-C12:0) + H+  (periplasm)

71. Lysophospholipase L1 (2-acylglycerophosphotidate, n-C12:0) (periplasm) (LPLIPAL1A120pp), EC 3.1.1.5
   1-dodecanoyl-sn-glycerol 3-phosphate + H2O -> Dodecanoate (n-C12:0) + Glycerol 3-phosphate + H+  (periplasm)

72. Phospholipase A2 (phosphatidate, n-C14:0) (periplasm) (PLIPA2A140pp), EC 3.1.1.4
   H2O + 1,2-ditetradecanoyl-sn-glycerol 3-phosphate -> 1-tetradecanoyl-sn-glycerol 3-phosphate + H+ + Tetradecanoate (n-C14:0)  (periplasm)

73. Lysophospholipase L1 (2-acylglycerophosphotidate, n-C14:0) (periplasm) (LPLIPAL1A140pp), EC 3.1.1.5
   1-tetradecanoyl-sn-glycerol 3-phosphate + H2O -> Glycerol 3-phosphate + H+ + Tetradecanoate (n-C14:0)  (periplasm)

74. Phospholipase A2 (phosphatidate, n-C14:1) (periplasm) (PLIPA2A141pp), EC 3.1.1.4
   H2O + 1,2-ditetradec-7-enoyl-sn-glycerol 3-phosphate -> 1-tetradec-7-enoyl-sn-glycerol 3-phosphate + H+ + Tetradecenoate (n-C14:1)  (periplasm)

75. Lysophospholipase L1 (2-acylglycerophosphotidate, n-C14:1) (periplasm) (LPLIPAL1A141pp), EC 3.1.1.5
   1-tetradec-7-enoyl-sn-glycerol 3-phosphate + H2O -> Glycerol 3-phosphate + H+ + Tetradecenoate (n-C14:1)  (periplasm)

76. Phospholipase A2 (phosphatidate, n-C16:0) (periplasm) (PLIPA2A160pp), EC 3.1.1.4
   H2O + 1,2-dihexadecanoyl-sn-glycerol 3-phosphate -> 1-hexadecanoyl-sn-glycerol 3-phosphate + H+ + Hexadecanoate (n-C16:0)  (periplasm)

77. Lysophospholipase L1 (2-acylglycerophosphotidate, n-C16:0) (periplasm) (LPLIPAL1A160pp), EC 3.1.1.5
   1-hexadecanoyl-sn-glycerol 3-phosphate + H2O -> Glycerol 3-phosphate + H+ + Hexadecanoate (n-C16:0)  (periplasm)

78. Phospholipase A2 (phosphatidate, n-C16:1) (periplasm) (PLIPA2A161pp)
   H2O + 1,2-dihexadec-9-enoyl-sn-glycerol 3-phosphate -> 1-hexadec-9-enoyl-sn-glycerol 3-phosphate + H+ + Hexadecenoate (n-C16:1)  (periplasm)

79. Lysophospholipase L1 (2-acylglycerophosphotidate, n-C16:1) (periplasm) (LPLIPAL1A161pp)
   1-hexadec-9-enoyl-sn-glycerol 3-phosphate + H2O -> Glycerol 3-phosphate + H+ + Hexadecenoate (n-C16:1)  (periplasm)

80. Phospholipase A2 (phosphatidate, n-C18:1) (periplasm) (PLIPA2A181pp)
   H2O + 1,2-dioctadec-11-enoyl-sn-glycerol 3-phosphate -> 1-octadec-11-enoyl-sn-glycerol 3-phosphate + H+ + Octadecenoate (n-C18:1)  (periplasm)

81. Lysophospholipase L1 (2-acylglycerophosphotidate, n-C18:1) (periplasm) (LPLIPAL1A181pp)
   1-octadec-11-enoyl-sn-glycerol 3-phosphate + H2O -> Glycerol 3-phosphate + H+ + Octadecenoate (n-C18:1)  (periplasm)

82. Phospholipase A2 (phosphatidylethanolamine, n-C12:0) (periplasm) (PLIPA2E120pp)
   H2O + Phosphatidylethanolamine (didodecanoyl, n-C12:0) -> 1-Acyl-sn-glycero-3-phosphoethanolamine (n-C12:0) + Dodecanoate (n-C12:0) + H+  (periplasm)

83. Lysophospholipase L1 (2-acylglycerophosphoethanolamine, n-C12:0) (periplasm) (LPLIPAL1E120pp)
   1-Acyl-sn-glycero-3-phosphoethanolamine (n-C12:0) + H2O -> Dodecanoate (n-C12:0) + Sn-Glycero-3-phosphoethanolamine + H+  (periplasm)

84. Phospholipase A2 (phosphatidylethanolamine, n-C14:0) (periplasm) (PLIPA2E140pp)
   H2O + Phosphatidylethanolamine (ditetradecanoyl, n-C14:0) -> 1-Acyl-sn-glycero-3-phosphoethanolamine (n-C14:0) + H+ + Tetradecanoate (n-C14:0)  (periplasm)

85. Lysophospholipase L1 (2-acylglycerophosphoethanolamine, n-C14:0) (periplasm) (LPLIPAL1E140pp)
   1-Acyl-sn-glycero-3-phosphoethanolamine (n-C14:0) + H2O -> Sn-Glycero-3-phosphoethanolamine + H+ + Tetradecanoate (n-C14:0)  (periplasm)

86. Phospholipase A2 (phosphatidylethanolamine, n-C16:0) (periplasm) (PLIPA2E160pp)
   H2O + Phosphatidylethanolamine (dihexadecanoyl, n-C16:0) -> 1-Acyl-sn-glycero-3-phosphoethanolamine (n-C16:0) + H+ + Hexadecanoate (n-C16:0)  (periplasm)

87. Lysophospholipase L1 (2-acylglycerophosphoethanolamine, n-C16:0) (periplasm) (LPLIPAL1E160pp)
   1-Acyl-sn-glycero-3-phosphoethanolamine (n-C16:0) + H2O -> Sn-Glycero-3-phosphoethanolamine + H+ + Hexadecanoate (n-C16:0)  (periplasm)